MapMan bin: RNA biosynthesis > DNA-dependent RNA polymerase complexes > RNA polymerase I complex > subunit NRPA11
Species: Physcomitrium patens
Database: MapMan bin assignment (MapMan store resource 542)
Identifier: 15.1.1.7
Parent bin: RNA biosynthesis > DNA-dependent RNA polymerase complexes > RNA polymerase I complex

Genes assigned to this bin (1):
- pp3c3_11180v3.1
